Purine nucleoside salvage in Halorubrum cibi

Class: Purine metabolism. Proteins placed by automatic annotation (unreviewed entries).

Member: purine-nucleoside phosphorylase (EC 2.4.2.1). Genes: SAMN06264867_102308 (A0A521BL84)
  a purine D-ribonucleoside + phosphate = a purine nucleobase + alpha-D-ribose 1-phosphate [RHEA:19805]
